Responses to stimuli: biotic stimuli and stresses

Organism: Panicum hallii var. hallii ("HAL2")
Source: Plant Reactome R-PHH-9612650; GO: response to stimulus (GO:0050896)

Inferred computationally, by protein orthology, from the curated rice pathway; names of forms and residue numbers follow that pathway's proteins.

Contains the pathways:
- Recognition of fungal and bacterial pathogens and immunity response

Genes (sub-pathways included) (11): GQ55_2G276200, GQ55_2G461600, GQ55_2G474300, GQ55_3G085900, GQ55_3G443000, GQ55_4G299200, GQ55_5G091500, GQ55_5G354900, GQ55_6G271200, GQ55_9G475800, GQ55_9G625300